# Protein homeostasis > autophagy > phagophore expansion > ATG8-binding cargo receptor activities > cargo receptor protein (NBR1)

Organism: Tarenaya hassleriana
Source: MapMan bin assignment (PLAZA 5.0)

Genes assigned to this bin (3):
- THA.LOC104809775
- THA.LOC104815519
- THA.LOC104825177

Identifier: 19.3.3.1.2
Parent bin: Protein homeostasis > autophagy > phagophore expansion > ATG8-binding cargo receptor activities
